Siroheme biosynthesis in Leptospira koniambonensis

Class: Porphyrin-containing compound metabolism. Proteins placed by automatic annotation (unreviewed entries).

Sub-pathway: sirohydrochlorin from precorrin-2
Step 1 of 1: precorrin-2 dehydrogenase (EC 1.3.1.76). Genes: EHQ52_08240 (A0A4R9J6X1)
  precorrin-2 + NAD(+) = sirohydrochlorin + NADH + 2 H(+) [RHEA:15613]
